Organism: Tabrizicola piscis K13M18, genome GCF_003940805.1 (Alphaproteobacteria); 7 of 8 orthologous groups of one pathway present.

- MET3, Sulfate adenylyltransferase small subunit (COG2046; EC 2.7.7.4): EI545_RS13410 (WP_125325937.1, 569 aa)
  sulfate + ATP + H(+) = adenosine 5'-phosphosulfate + diphosphate
- CysC, Adenylylsulfate kinase (COG0529; EC 2.7.1.25): EI545_RS13410 (WP_125325937.1, 569 aa)
  adenosine 5'-phosphosulfate + ATP = 3'-phosphoadenylyl sulfate + ADP + H(+)
- CysH, Phosphoadenylyl sulfate (PAPS) reductase (COG0175; EC 1.8.4.8): EI545_RS01315 (WP_125323789.1, 249 aa)
  [thioredoxin]-disulfide + sulfite + adenosine 3',5'-bisphosphate + 2 H(+) = [thioredoxin]-dithiol + 3'-phosphoadenylyl sulfate
- CysJ, Sulfite reductase alpha subunit (flavoprotein) (COG0369; EC 1.8.1.2): EI545_RS04630 (WP_125324386.1, 735 aa)
  hydrogen sulfide + 3 NADP(+) + 3 H2O = sulfite + 3 NADPH + 4 H(+)
- CysI, Sulfite reductase beta subunit (hemoprotein) (COG0155; EC 1.8.1.2): EI545_RS01310 (WP_125323788.1, 556 aa), EI545_RS12780 (WP_125325826.1, 385 aa)
  hydrogen sulfide + 3 NADP(+) + 3 H2O = sulfite + 3 NADPH + 4 H(+)
- CysE, Serine acetyltransferase (COG1045; EC 2.3.1.30): EI545_RS17715 (WP_125326691.1, 156 aa), EI545_RS19560 (WP_125327037.1, 268 aa)
  L-serine + acetyl-CoA = O-acetyl-L-serine + CoA
- CysK, Cysteine synthase (COG0031; EC 2.5.1.47): EI545_RS06260 (WP_125324669.1, 359 aa), EI545_RS17495 (WP_125326650.1, 344 aa), EI545_RS21195 (WP_164517422.1, 353 aa)
  O-acetyl-L-serine + hydrogen sulfide = L-cysteine + acetate
Not found in this genome: CysN (COG2895)

Pathway or system: Cysteine biosynthesis.
